Alpha-ribazole biosynthesis in Paenibacillus rhizovicinus

Class: Nucleoside biosynthesis. Proteins placed by automatic annotation (unreviewed entries).

Sub-pathway: alpha-ribazole from 5,6-dimethylbenzimidazole
Step 1 of 2: nicotinate-nucleotide--dimethylbenzimidazole phosphoribosyltransferase (EC 2.4.2.21). Genes: cobT (GZH47_03450, A0A6C0NV40)
  5,6-dimethylbenzimidazole + nicotinate beta-D-ribonucleotide = alpha-ribazole 5'-phosphate + nicotinate + H(+) [RHEA:11196]
